# External stimuli response > gravity > sensing and signalling > ubiquitin protein ligase (WAV3)

Organism: Lupinus albus
Source: MapMan bin assignment (PLAZA 5.0)

Genes assigned to this bin (4):
Lalb_Chr16g0381421 Lalb_Chr08g0242691 Lalb_Chr23g0269861 Lalb_Chr05g0216161

Identifier: 26.3.1.6
Parent bin: External stimuli response > gravity > sensing and signalling
